(R)-pantothenate biosynthesis in Ascochyta rabiei

Class: Cofactor biosynthesis. Proteins placed by automatic annotation (unreviewed entries).

Sub-pathway: (R)-pantoate from 3-methyl-2-oxobutanoate
Step 1 of 2: 3-methyl-2-oxobutanoate hydroxymethyltransferase (EC 2.1.2.11). Genes: ST47_g4602 (A0A163FBG5)
  (6R)-5,10-methylene-5,6,7,8-tetrahydrofolate + 3-methyl-2-oxobutanoate + H2O = 2-dehydropantoate + (6S)-5,6,7,8-tetrahydrofolate [RHEA:11824]

Sub-pathway: (R)-pantothenate from (R)-pantoate and beta-alanine
Step 1 of 1: pantoate--beta-alanine ligase (AMP-forming) (EC 6.3.2.1). Genes: ST47_g2957 (A0A163IUI1)
  (R)-pantoate + beta-alanine + ATP = (R)-pantothenate + AMP + diphosphate + H(+) [RHEA:10912]
